Glycine, serine and threonine metabolism - Corynebacterium choanae
KEGG pathway ccho00260
Organism: Corynebacterium choanae (Prokaryotes > Bacteria > Actinomycetota > Corynebacterium)
Derived from the reference map by orthology, which does not show that the pathway is active here.
Class: Metabolism > Amino acid metabolism

[Threonine biosynthesis, aspartate => homoserine => threonine (module M00018, complete in this genome)]
Step 1: L-Aspartate => 4-Phospho-L-aspartate. ATP + L-Aspartate <=> ADP + 4-Phospho-L-aspartate (R00480, EC 2.7.2.4). Catalysed by aspartate kinase: lysC (CCHOA_11080).
Step 2: 4-Phospho-L-aspartate => L-Aspartate 4-semialdehyde. L-Aspartate 4-semialdehyde + Orthophosphate + NADP+ <=> 4-Phospho-L-aspartate + NADPH + H+ (R02291, EC 1.2.1.11). Catalysed by aspartate-semialdehyde dehydrogenase: asd (CCHOA_11070).
Step 3: L-Aspartate 4-semialdehyde <=> L-Homoserine. L-Homoserine + NAD+ <=> L-Aspartate 4-semialdehyde + NADH + H+ (R01773, EC 1.1.1.3). Catalysed by homoserine dehydrogenase: hom (CCHOA_04485). Alternatively: L-Homoserine + NADP+ <=> L-Aspartate 4-semialdehyde + NADPH + H+ (R01775, EC 1.1.1.3). Catalysed by homoserine dehydrogenase: hom.
Step 4: L-Homoserine => O-Phospho-L-homoserine. ATP + L-Homoserine <=> ADP + O-Phospho-L-homoserine (R01771, EC 2.7.1.39). Catalysed by homoserine kinase: thrB (CCHOA_04490).
Step 5: O-Phospho-L-homoserine => L-Threonine. O-Phospho-L-homoserine + H2O <=> L-Threonine + Orthophosphate (R01466, EC 4.2.3.1). Catalysed by threonine synthase: thrC (CCHOA_05225).

[Serine biosynthesis, glycerate-3P => serine (module M00020, complete in this genome)]
Step 1: 3-Phospho-D-glycerate <=> 3-Phosphonooxypyruvate. 3-Phospho-D-glycerate + NAD+ <=> 3-Phosphonooxypyruvate + NADH + H+ (R01513, EC 1.1.1.95). Catalysed by D-3-phosphoglycerate dehydrogenase / 2-oxoglutarate reductase: serA (CCHOA_04905).
Step 2: 3-Phosphonooxypyruvate <=> O-Phospho-L-serine. O-Phospho-L-serine + 2-Oxoglutarate <=> 3-Phosphonooxypyruvate + L-Glutamate (R04173, EC 2.6.1.52). Catalysed by phosphoserine aminotransferase: serC (CCHOA_03090).
Step 3: O-Phospho-L-serine => L-Serine. O-Phospho-L-serine + H2O <=> L-Serine + Orthophosphate (R00582, EC 3.1.3.3). Catalysed by phosphoserine phosphatase: serB1 (CCHOA_09020).

[Further reactions]
  Glycine <=> L-Serine. 5,10-Methylenetetrahydrofolate + Glycine + H2O <=> Tetrahydrofolate + L-Serine (R00945, EC 2.1.2.1). Catalysed by glycine hydroxymethyltransferase: glyA1 (CCHOA_03780).
  L-Serine => Pyruvate. L-Serine <=> Pyruvate + Ammonia (R00220, EC 4.3.1.17, 4.3.1.19). Catalysed by L-serine dehydratase: sdaB (CCHOA_08015); threonine dehydratase: ilvA (CCHOA_07630).
  Dihydrolipoylprotein => Lipoylprotein. Dihydrolipoylprotein + NAD+ <=> Lipoylprotein + NADH + H+ (R03815, EC 1.8.1.4). Catalysed by dihydrolipoyl dehydrogenase: lpd (CCHOA_10720).
  L-Threonine => 2-Oxobutanoate. L-Threonine <=> 2-Oxobutanoate + Ammonia (R00996, EC 4.3.1.19). Catalysed by threonine dehydratase: ilvA.
  L-Serine => L-Tryptophan. L-Serine + Indoleglycerol phosphate <=> L-Tryptophan + D-Glyceraldehyde 3-phosphate + H2O (R02722, EC 4.2.1.20). Catalysed by tryptophan synthase alpha chain: trpA (CCHOA_11715); tryptophan synthase beta chain: trpB1 (CCHOA_04435), trpB2 (CCHOA_11720).
  D-Glycerate => 2-Phospho-D-glycerate. D-Glycerate + ATP <=> 2-Phospho-D-glycerate + ADP (R08572, EC 2.7.1.165). Catalysed by glycerate 2-kinase: CCHOA_07605, garK (CCHOA_09560).
  2-Phospho-D-glycerate <=> 3-Phospho-D-glycerate (R01518, EC 5.4.2.11). Catalysed by 2,3-bisphosphoglycerate-dependent phosphoglycerate mutase: gpmA (CCHOA_10580).

[Modules complete in this genome]
  Serine biosynthesis, glycerate-3P => serine (M00020)
  Threonine biosynthesis, aspartate => homoserine => threonine (M00018)
